Organism: Xenopus tropicalis

Ligands in cell-cell communication lists:
- app: listed by ConnectomeDB2025; inferred from the human pair; PMID 15084524
- col18a1: listed by ConnectomeDB2025; inferred from the human pair; PMID 11336704
- cripto: listed by ConnectomeDB2025; inferred from the human pair; PMID 12649175
- lrrtm4: listed by ConnectomeDB2025; inferred from the human pair; PMID 23911103
- shh: listed by ConnectomeDB2025; inferred from the human pair; PMID 23931997
- slit1: listed by ConnectomeDB2025; inferred from the human pair; PMID 10364234
- slit2: listed by ConnectomeDB2025; inferred from the human pair; PMID 10364234, 11375980
- vegfa: listed by ConnectomeDB2025; inferred from the human pair; PMID 10196157

Receptor: gpc1
Protein name: Glypican-1